Organism: Triticum aestivum
Source: MapMan bin assignment (PLAZA 5.0)

ALA-ALIS flippase complex (47):
LOC123042727, LOC123044534, LOC123045258, LOC123052411, LOC123053091, LOC123061110, LOC123064161, LOC123069698, LOC123078182, LOC123085744, LOC123085790, LOC123092213, LOC123092255, LOC123093796, LOC123096748, LOC123097548, LOC123097594, LOC123099030, LOC123102426, LOC123105311, LOC123107800, LOC123113256, LOC123113577, LOC123118639, LOC123122772,
LOC123123104, LOC123132551, LOC123136626, LOC123144136, LOC123148021, LOC123149238, LOC123150751, LOC123159185, LOC123160180, LOC123160776, LOC123164829, LOC123166663, LOC123168693, LOC123179758, LOC123180881, LOC123183985, LOC123188249, LOC123188997, TraesCS1D03G0829500, TraesCS4B03G0491500, TraesCS4D03G0436300, TraesCS5A03G1214300

Scramblase (4):
LOC123046587, LOC123054455, LOC123190318, TraesCS2D03G1048300

MapMan bin: Lipid metabolism > lipid trafficking > endoplasmic reticulum-plastid lipid transfer > phospholipid transverse translocation
Identifier: 5.8.2.1
Parent bin: Lipid metabolism > lipid trafficking > endoplasmic reticulum-plastid lipid transfer
Child terms with annotated genes: Lipid metabolism > lipid trafficking > endoplasmic reticulum-plastid lipid transfer > phospholipid transverse translocation > ALA-ALIS flippase complex (47); Lipid metabolism > lipid trafficking > endoplasmic reticulum-plastid lipid transfer > phospholipid transverse translocation > phospholipid scramblase (4)
